Organism: Bos taurus
EC: 1.5.5.2

Function:
Converts proline to delta-1-pyrroline-5-carboxylate.

Reactions catalysed:
1-Pyrroline-5-carboxylic acid <=> L-Proline
4-Hydroxyproline <=> Pyrroline hydroxycarboxylic acid
4-Hydroxy-L-glutamic acid <=> L-4-Hydroxyglutamate semialdehyde

Enzyme or complex: Proline dehydrogenase 1, mitochondrial (PRODH, UniProt Q148G5)